Siroheme biosynthesis in Roseibium alexandrii DFL-11

Class: Porphyrin-containing compound metabolism. Proteins placed by automatic annotation (unreviewed entries).

Sub-pathway: sirohydrochlorin from precorrin-2
Step 1 of 1: precorrin-2 dehydrogenase (EC 1.3.1.76). Genes: SADFL11_683 (A0A5E8GVH3), SADFL11_3817 (A0A5E8H370)
  precorrin-2 + NAD(+) = sirohydrochlorin + NADH + 2 H(+) [RHEA:15613]

Not placed at a step:
Other members. Genes: SADFL11_423 (A0A5E8GTJ2)
